L-arginine biosynthesis in Hanamia caeni

Class: Amino-acid biosynthesis. Proteins placed by automatic annotation (unreviewed entries).

Sub-pathway: N(2)-acetyl-L-ornithine from L-glutamate
Step 2 of 4: acetylglutamate kinase (EC 2.7.2.8). Genes: argB (EFY79_01635, A0A3M9NQG0)
  N-acetyl-L-glutamate + ATP = N-acetyl-L-glutamyl 5-phosphate + ADP [RHEA:14629]
Step 3 of 4: N-acetyl-gamma-glutamyl-phosphate reductase (EC 1.2.1.38). Genes: argC (EFY79_01665, A0A3M9NRE2)
  N-acetyl-L-glutamate 5-semialdehyde + phosphate + NADP(+) = N-acetyl-L-glutamyl 5-phosphate + NADPH + H(+) [RHEA:21588]

Sub-pathway: carbamoyl phosphate from bicarbonate
Step 1 of 1: carbamoyl-phosphate synthase (glutamine-hydrolyzing) (EC 6.3.5.5). Genes: carA (EFY79_00005, A0A3M9NPN1)
  hydrogencarbonate + L-glutamine + 2 ATP + H2O = carbamoyl phosphate + L-glutamate + 2 ADP + phosphate + 2 H(+) [RHEA:18633]
  L-glutamine + H2O = L-glutamate + NH4(+) [RHEA:15889]

Sub-pathway: L-arginine from L-ornithine and carbamoyl phosphate
Step 3 of 3: argininosuccinate lyase (EC 4.3.2.1). Genes: argH (EFY79_17125, A0A3M9N9V0)
  2-(N(omega)-L-arginino)succinate = fumarate + L-arginine [RHEA:24020]

Not placed at a step:
Member: N-succinylornithine carbamoyltransferase (EC 2.1.3.11). Genes: argF' (EFY79_01650, A0A3M9NQE3)
  N(2)-succinyl-L-ornithine + carbamoyl phosphate = N(2)-succinyl-L-citrulline + phosphate + H(+) [RHEA:25884]
Other members. Genes: argG (EFY79_01670, A0A3M9NQI6)
